Organism: Sulfuriferula multivorans. Proteins placed by automatic annotation (unreviewed entries).

Sub-pathway: L-histidine from 5-phospho-alpha-D-ribose 1-diphosphate
Step 1 of 9: ATP phosphoribosyltransferase (EC 2.4.2.17). Genes: hisG (SFMTTN_2589, A0A401JGL3)
  1-(5-phospho-beta-D-ribosyl)-ATP + diphosphate = 5-phospho-alpha-D-ribose 1-diphosphate + ATP [RHEA:18473]
Step 2 of 9: phosphoribosyl-ATP diphosphatase (EC 3.6.1.31). Genes: hisE (SFMTTN_3359, A0A401JHR0)
  1-(5-phospho-beta-D-ribosyl)-ATP + H2O = 1-(5-phospho-beta-D-ribosyl)-5'-AMP + diphosphate + H(+) [RHEA:22828]
Step 3 of 9: phosphoribosyl-AMP cyclohydrolase (EC 3.5.4.19); phosphoribosyl-ATP diphosphatase (EC 3.6.1.31). Genes: hisI (SFMTTN_3360, A0A401JHP5)
  1-(5-phospho-beta-D-ribosyl)-5'-AMP + H2O = 1-(5-phospho-beta-D-ribosyl)-5-[(5-phospho-beta-D-ribosylamino)methylideneamino]imidazole-4-carboxamide [RHEA:20049]
  1-(5-phospho-beta-D-ribosyl)-ATP + H2O = 1-(5-phospho-beta-D-ribosyl)-5'-AMP + diphosphate + H(+) [RHEA:22828]
Step 4 of 9: 1-(5-phosphoribosyl)-5-[(5-phosphoribosylamino)methylideneamino]imidazole-4-carboxamide isomerase (EC 5.3.1.16). Genes: hisA (SFMTTN_3362, A0A401JHS7)
  1-(5-phospho-beta-D-ribosyl)-5-[(5-phospho-beta-D-ribosylamino)methylideneamino]imidazole-4-carboxamide = 5-[(5-phospho-1-deoxy-D-ribulos-1-ylimino)methylamino]-1-(5-phospho-beta-D-ribosyl)imidazole-4-carboxamide [RHEA:15469]
Step 5 of 9: imidazole glycerol-phosphate synthase (EC 4.3.2.10). Genes: hisF (SFMTTN_3361, A0A401JHP3)
  5-[(5-phospho-1-deoxy-D-ribulos-1-ylimino)methylamino]-1-(5-phospho-beta-D-ribosyl)imidazole-4-carboxamide + L-glutamine = D-erythro-1-(imidazol-4-yl)glycerol 3-phosphate + 5-amino-1-(5-phospho-beta-D-ribosyl)imidazole-4-carboxamide + L-glutamate + H(+) [RHEA:24793]
Step 5 of 9: imidazole glycerol-phosphate synthase (EC 4.3.2.10); glutaminase (EC 3.5.1.2). Genes: hisH (SFMTTN_3363, A0A401JHW9)
  5-[(5-phospho-1-deoxy-D-ribulos-1-ylimino)methylamino]-1-(5-phospho-beta-D-ribosyl)imidazole-4-carboxamide + L-glutamine = D-erythro-1-(imidazol-4-yl)glycerol 3-phosphate + 5-amino-1-(5-phospho-beta-D-ribosyl)imidazole-4-carboxamide + L-glutamate + H(+) [RHEA:24793]
  L-glutamine + H2O = L-glutamate + NH4(+) [RHEA:15889]
Step 6 of 9: imidazoleglycerol-phosphate dehydratase (EC 4.2.1.19). Genes: hisB (SFMTTN_3364, A0A401JHS8)
  D-erythro-1-(imidazol-4-yl)glycerol 3-phosphate = 3-(imidazol-4-yl)-2-oxopropyl phosphate + H2O [RHEA:11040]
Step 7 of 9: histidinol-phosphate transaminase (EC 2.6.1.9). Genes: hisC (SFMTTN_0799, A0A401JBE5), hisC (SFMTTN_3365, A0A401JHR4)
  L-histidinol phosphate + 2-oxoglutarate = 3-(imidazol-4-yl)-2-oxopropyl phosphate + L-glutamate [RHEA:23744]
Step 9 of 9: histidinol dehydrogenase (EC 1.1.1.23). Genes: hisD (SFMTTN_3366, A0A401JHR8)
  L-histidinol + 2 NAD(+) + H2O = L-histidine + 2 NADH + 3 H(+) [RHEA:20641]

Not placed at a step:
Other members. Genes: hisZ (SFMTTN_2989, A0A401JZP5)

Pathway: L-histidine biosynthesis (amino-acid biosynthesis) in Sulfuriferula multivorans.
